MapMan bin: Cell cycle organisation > germline development > male germ cell division > E3 ubiquitin protein ligase (APD)
Species: Brassica napus
Database: MapMan bin assignment (PLAZA 5.0)
Identifier: 13.7.1.4
Parent bin: Cell cycle organisation > germline development > male germ cell division

Genes assigned to this bin (9):
- A05p07840
- C04p09490
- C04p09500
- A03p00300
- C03p24900
- A05p07850
- A03p21080
- A05p07830
- C03p00470
